Menaquinone biosynthesis in Nordella HKS 07

Genome GCF_011046735.1 (Alphaproteobacteria); 4 of 12 orthologous groups present.

- MenH, 2-succinyl-6-hydroxy-2,4-cyclohexadiene-1-carboxylate synthase (COG0596; EC 4.2.99.20): G5V57_RS01315 (WP_165165840.1, 258 aa), G5V57_RS02555 (WP_246737495.1, 281 aa), G5V57_RS03410 (WP_165166197.1, 282 aa), G5V57_RS04345 (WP_165166365.1, 229 aa), G5V57_RS05790 (WP_165166602.1, 230 aa), G5V57_RS06210 (WP_165166683.1, 374 aa), G5V57_RS12555 (WP_165167837.1, 398 aa), G5V57_RS12950 (WP_165167907.1, 405 aa), G5V57_RS13695 (WP_165168039.1, 288 aa), G5V57_RS15420 (WP_165168421.1, 316 aa), G5V57_RS16340 (WP_165168662.1, 268 aa), G5V57_RS16785 (WP_165168742.1, 231 aa), G5V57_RS17550 (WP_165174163.1, 426 aa), G5V57_RS17585 (WP_246737272.1, 434 aa), G5V57_RS17590 (WP_165174166.1, 334 aa), G5V57_RS17860 (WP_165168934.1, 262 aa), G5V57_RS21005 (WP_165169507.1, 264 aa), G5V57_RS21845 (WP_165169653.1, 301 aa), G5V57_RS22340 (WP_165169743.1, 273 aa), G5V57_RS23770 (WP_165170023.1, 268 aa), G5V57_RS26150 (WP_165170879.1, 274 aa), G5V57_RS27245 (WP_165171255.1, 113 aa), G5V57_RS27865 (WP_165171512.1, 253 aa), G5V57_RS29045 (WP_165171901.1, 287 aa), G5V57_RS30215 (WP_165172343.1, 250 aa), G5V57_RS30820 (WP_165172563.1, 503 aa), G5V57_RS31885 (WP_165172954.1, 295 aa), G5V57_RS32455 (WP_165173168.1, 278 aa), G5V57_RS32695 (WP_165173270.1, 274 aa), G5V57_RS32835 (WP_165173318.1, 371 aa), G5V57_RS33305 (WP_165173473.1, 298 aa), G5V57_RS34215 (WP_246737527.1, 667 aa), G5V57_RS34695 (WP_246737452.1, 503 aa)
  5-enolpyruvoyl-6-hydroxy-2-succinyl-cyclohex-3-ene-1-carboxylate = (1R,6R)-6-hydroxy-2-succinyl-cyclohexa-2,4-diene-1-carboxylate + pyruvate
- MenE/FadK, O-succinylbenzoic acid-CoA ligase (COG0318; EC 6.2.1.26): G5V57_RS01465 (WP_246737483.1, 615 aa), G5V57_RS02385 (WP_165166025.1, 532 aa), G5V57_RS02505 (WP_165166047.1, 514 aa), G5V57_RS05995 (WP_165166643.1, 552 aa), G5V57_RS06985 (WP_206530220.1, 1167 aa), G5V57_RS07995 (WP_165167001.1, 543 aa), G5V57_RS12455 (WP_165167818.1, 505 aa), G5V57_RS12550 (WP_165167836.1, 491 aa), G5V57_RS18905 (WP_206530072.1, 507 aa)
  2-succinylbenzoate + ATP + CoA = 2-succinylbenzoyl-CoA + AMP + diphosphate
- FadM, 1,4-dihydroxy-2-naphthoyl-CoA hydrolase (COG0824; EC 3.1.2.28): G5V57_RS03375 (WP_305849380.1, 147 aa), G5V57_RS30500 (WP_165172456.1, 513 aa), G5V57_RS31950 (WP_165172980.1, 160 aa)
  1,4-dihydroxy-2-naphthoyl-CoA + H2O = 1,4-dihydroxy-2-naphthoate + CoA + H(+)
- MtnN, Futalosine hydrolase (COG0775; EC 3.2.2.26): G5V57_RS00210 (WP_165165548.1, 492 aa)
  futalosine + H2O = dehypoxanthine futalosine + hypoxanthine
Not found in this genome: MenF (COG1169), MenD (COG1165), MenC (COG1441), MenB (COG0447), MenA (COG1575), MqnA (COG1427), Add (COG1816), MqnD (COG2107)
